A KEGG organism pathway
Organism: Cervus canadensis (wapiti) (Eukaryotes > Animals > Mammals > Artiodactyla)
Genes are placed on KEGG's reference pathway by orthology. The organism may not use every step.

Interactions and regulation (reference wiring, genes placed by orthology)
* LYN phosphorylates CD79A, CD79B, BTK, SYK and CD19.
* LYN activates DAPP1 by phosphorylation.
* LYN activates BANK1.
* SYK phosphorylates BLNK and PLCG2.
* SYK activates PIK3AP1 by phosphorylation.
* BLNK binds BTK and GRB2.
* BTK phosphorylates PLCG2.
* PLCG2 binds BLNK.
* PLCG2 is linked to RASGRP3 and PRKCB via Diacylglycerol.
* PLCG2 activates D-myo-Inositol 1,4,5-trisphosphate.
* PRKCB activates CARD11 by phosphorylation.
* RASGRP3 activates HRAS group (HRAS, KRAS, NRAS, 122446047 [KRAS]).
* HRAS group acts indirectly on FOS/JUN.
* HRAS group activates RAF1.
* RAF1 activates MAP2K1 group (MAP2K1, 122440231 [MAP2K2], 122440910 [MAP2K2], 122446062 [MAP2K2]) by phosphorylation.
* MAP2K1 group activates MAPK3/MAPK1/122447261 [ERK] by phosphorylation.
* MAPK3/MAPK1/122447261 [ERK] activates FOS/JUN by phosphorylation.
* GRB2 binds SOS1/SOS2.
* SOS1/SOS2 activates RASGRP3.
* PIK3AP1 binds PIK3CA group (PIK3CA, PIK3CD, PIK3R3, PIK3R2, PIK3R1, 122445271 [PIK3CA_B_D]).
* PIK3CA group is linked to AKT2/AKT3/AKT1 via Phosphatidylinositol-3,4,5-trisphosphate.
* AKT2/AKT3/AKT1 inhibits GSK3B by phosphorylation.
* AKT2/AKT3/AKT1 phosphorylates the complex of IKBKB + IKBKG + CHUK.
* DAPP1 activates RAC1 group (RAC1, RAC2, RAC3, 122448567 [RAC1]).
* BANK1 binds PLCG2.
* CD19 activates PIK3CA group and VAV3/VAV1/VAV2.
* PTPN6 binds LILRA5 group (LILRA5, 122421171 [LILR], 122421172 [LILR], 122421175 [LILR], 122421184 [LILR], 122421185 [LILR], 122421222 [LILR], 122421229 [LILR], 122421511 [LILR]), CD22 and CD72.
* PTPN6 inhibits BTK and SYK by dephosphorylation.
* BLK binds BANK1.
* BLK activates PLCG2 by phosphorylation.
* VAV3/VAV1/VAV2 binds BLNK.
* VAV3/VAV1/VAV2 activates RAC1 group.
* Calcium cation activates PPP3CA group (PPP3CA, PPP3CC, PPP3CB, PPP3R2, PPP3R1).
* PPP3CA group dephosphorylates NFATC2/NFATC1/NFATC3.
* INPP5D/INPPL1 binds FCGR2B.
* INPP5D/INPPL1 inhibits Phosphatidylinositol-3,4,5-trisphosphate by dephosphorylation.
* The complex of MALT1 + BCL10 + CARD11 activates IKBKG by ubiquitination.
* IKBKB phosphorylates NFKBIB/NFKBIA/NFKBIE.
* NFKBIB/NFKBIA/NFKBIE dissociates from NFKB1/RELA.

Genes
* PIK3CA (122444906): phosphatidylinositol 4,5-bisphosphate 3-kinase catalytic subunit alpha isoform [K00922; EC 2.7.1.153]
* 122445271: phosphatidylinositol 4 [K00922; EC 2.7.1.153]
* PIK3CD (122451688): phosphatidylinositol 4,5-bisphosphate 3-kinase catalytic subunit delta isoform isoform X1 [K00922; EC 2.7.1.153]
* NFKB1 (122422050): nuclear factor NF-kappa-B p105 subunit isoform X1 [K02580]
* NFKBIB (122420247): NF-kappa-B inhibitor beta [K02581]
* PIK3R3 (122437038): phosphatidylinositol 3-kinase regulatory subunit gamma isoform X1 [K02649]
* PIK3R2 (122440740): LOW QUALITY PROTEIN: phosphatidylinositol 3-kinase regulatory subunit beta [K02649]
* PIK3R1 (122454626): phosphatidylinositol 3-kinase regulatory subunit alpha isoform X1 [K02649]
* HRAS (122430591): GTPase HRas isoform X1 [K02833]
* GSK3B (122445589): glycogen synthase kinase-3 beta isoform X1 [K03083; EC 2.7.11.26]
* INPP5D (122437273): phosphatidylinositol 3,4,5-trisphosphate 5-phosphatase 1 [K03084; EC 3.1.3.86]
* SOS1 (122441591): son of sevenless homolog 1 isoform X1 [K03099]
* SOS2 (122443464): son of sevenless homolog 2 isoform X1 [K03099]
* CR2 (122452577): complement receptor type 2 isoform X1 [K04012]
* PPP3CA (122422203): serine/threonine-protein phosphatase 2B catalytic subunit alpha isoform isoform X1 [K04348; EC 3.1.3.16]
* PPP3CC (122431708): serine/threonine-protein phosphatase 2B catalytic subunit gamma isoform isoform X1 [K04348; EC 3.1.3.16]
* PPP3CB (122446399): serine/threonine-protein phosphatase 2B catalytic subunit beta isoform isoform X1 [K04348; EC 3.1.3.16]
* GRB2 (122436698): growth factor receptor-bound protein 2 [K04364]
* RAF1 (122425059): RAF proto-oncogene serine/threonine-protein kinase isoform X1 [K04366; EC 2.7.11.1]
* MAP2K1 (122443062): dual specificity mitogen-activated protein kinase kinase 1 isoform X1 [K04368; EC 2.7.12.2]
* 122440231: dual specificity mitogen-activated protein kinase kinase 2-like [K04369; EC 2.7.12.2]
* 122440910: dual specificity mitogen-activated protein kinase kinase 2-like [K04369; EC 2.7.12.2]
* 122446062: LOW QUALITY PROTEIN: dual specificity mitogen-activated protein kinase kinase 2-like [K04369; EC 2.7.12.2]
* MAPK3 (122433033): mitogen-activated protein kinase 3 [K04371; EC 2.7.11.24]
* 122447261: mitogen-activated protein kinase 1-like [K04371; EC 2.7.11.24]
* MAPK1 (122455309): mitogen-activated protein kinase 1 [K04371; EC 2.7.11.24]
* FOS (122443873): proto-oncogene C-Fos [K04379]
* RAC1 (122433321): ras-related C3 botulinum toxin substrate 1 isoform X1 [K04392]
* 122448567: ras-related C3 botulinum toxin substrate 1-like [K04392]
* NFATC1 (122425388): nuclear factor of activated T-cells, cytoplasmic 1 isoform X1 [K04446]
* JUN (122436906): transcription factor AP-1 [K04448]
* AKT2 (122420500): RAC-beta serine/threonine-protein kinase [K04456; EC 2.7.11.1]
* AKT3 (122452448): RAC-gamma serine/threonine-protein kinase isoform X1 [K04456; EC 2.7.11.1]
* AKT1 (122455107): RAC-alpha serine/threonine-protein kinase [K04456; EC 2.7.11.1]
* CHUK (122446045): inhibitor of nuclear factor kappa-B kinase subunit alpha isoform X1 [K04467; EC 2.7.11.10]
* NFKBIA (122455294): NF-kappa-B inhibitor alpha [K04734]
* RELA (122430633): transcription factor p65 isoform X1 [K04735]
* PTPN6 (122423792): tyrosine-protein phosphatase non-receptor type 6 isoform X1 [K05697; EC 3.1.3.48]
* VAV3 (122436609): guanine nucleotide exchange factor VAV3 [K05730]
* VAV1 (122440314): proto-oncogene vav [K05730]
* VAV2 (122442367): guanine nucleotide exchange factor VAV2 isoform X1 [K05730]
* LYN (122451060): tyrosine-protein kinase Lyn isoform X1 [K05854; EC 2.7.10.2]
* SYK (122431765): tyrosine-protein kinase SYK isoform X1 [K05855; EC 2.7.10.2]
* PLCG2 (122420118): 1-phosphatidylinositol 4,5-bisphosphate phosphodiesterase gamma-2 isoform X1 [K05859; EC 3.1.4.11]
* NFKBIE (122429166): NF-kappa-B inhibitor epsilon [K05872]
* PPP3R2 (122431959): calcineurin subunit B type 2 [K06268]
* PPP3R1 (122441856): calcineurin subunit B type 1 [K06268]
* CD19 (122433155): B-lymphocyte antigen CD19 [K06465]
* CD22 (122421384): B-cell receptor CD22 isoform X1 [K06467]
* CD72 (122453131): B-cell differentiation antigen CD72 [K06504]
* CD79A (122420216): B-cell antigen receptor complex-associated protein alpha chain [K06506]
* CD79B (122439612): B-cell antigen receptor complex-associated protein beta chain isoform X1 [K06507]
* CD81 (122430513): CD81 antigen isoform X1 [K06508]
* 122421171: leukocyte immunoglobulin-like receptor subfamily B member 3 isoform X1 [K06512]
* 122421172: leukocyte immunoglobulin-like receptor subfamily B member 3 isoform X1 [K06512]
* 122421175: leukocyte immunoglobulin-like receptor subfamily A member 6 isoform X1 [K06512]
* LILRA5 (122421183): LOW QUALITY PROTEIN: leukocyte immunoglobulin-like receptor subfamily A member 5 [K06512]
* 122421184: leukocyte immunoglobulin-like receptor subfamily A member 6 [K06512]
* 122421185: leukocyte immunoglobulin-like receptor subfamily B member 4 [K06512]
* 122421222: leukocyte immunoglobulin-like receptor subfamily A member 6 [K06512]
* 122421229: uncharacterized protein LOC122421229 [K06512]
* 122421511: leukocyte immunoglobulin-like receptor subfamily A member 6 isoform X1 [K06512]
* IKBKB (122432633): inhibitor of nuclear factor kappa-B kinase subunit beta isoform X1 [K07209; EC 2.7.11.10]
* IKBKG (122434540): NF-kappa-B essential modulator isoform X1 [K07210]
* CARD11 (122433322): caspase recruitment domain-containing protein 11 isoform X1 [K07367]
* BCL10 (122436753): B-cell lymphoma/leukemia 10 [K07368]
* MALT1 (122425523): mucosa-associated lymphoid tissue lymphoma translocation protein 1 isoform X1 [K07369; EC 3.4.22.-]
* BTK (122434992): tyrosine-protein kinase BTK [K07370; EC 2.7.10.2]
* BLNK (122446504): B-cell linker protein isoform X1 [K07371]
* KRAS (122423876): GTPase KRas isoform X1 [K07827]
* 122446047: GTPase KRas [K07827]
* NRAS (122435924): GTPase NRas [K07828]
* RAC2 (122423661): ras-related C3 botulinum toxin substrate 2 [K07860]
* RAC3 (122438676): ras-related C3 botulinum toxin substrate 3 [K07861]
* BLK (122453187): tyrosine-protein kinase Blk isoform X1 [K08890; EC 2.7.10.2]
* DAPP1 (122422344): dual adapter for phosphotyrosine and 3-phosphotyrosine and 3-phosphoinositide [K12229]
* PIK3AP1 (122446080): phosphoinositide 3-kinase adapter protein 1 [K12230]
* RASGRP3 (122441553): ras guanyl-releasing protein 3 isoform X1 [K12362]
* FCGR2B (122430161): low affinity immunoglobulin gamma Fc region receptor II-b isoform X1 [K12560]
* INPPL1 (122449697): phosphatidylinositol 3,4,5-trisphosphate 5-phosphatase 2 [K15909; EC 3.1.3.86]
* NFATC2 (122448615): nuclear factor of activated T-cells, cytoplasmic 2 isoform X1 [K17332]
* NFATC3 (122420851): nuclear factor of activated T-cells, cytoplasmic 3 isoform X1 [K17333]
* PRKCB (122433081): protein kinase C beta type isoform X1 [K19662; EC 2.7.11.13]
* 122430804: interferon-induced transmembrane protein 1-like [K19831]
* 122431079: interferon-induced transmembrane protein 3-like [K19831]
* BANK1 (122422329): B-cell scaffold protein with ankyrin repeats [K26239]

This pathway is B cell receptor signaling pathway - Cervus canadensis (wapiti).
KEGG pathway ccad04662
Class: Organismal Systems > Immune system
